Lysine biosynthesis in unclassified Clostridiales 5 (metagenomic species pangenome msp_1136)
Subsystem of Gut microbiome atlas model msp_1136, a genome-scale metabolic model of unclassified Clostridiales 5 (metagenomic species pangenome msp_1136). It holds 12 reactions.
The model file names no subsystems; reactions are grouped by the subsystem or pathway that their identifiers have in BiGG, VMH, KEGG or MetaCyc, so a group may be only a fragment of its pathway.

reaction | equation | compartment | EC | gene rule | PMID
rxn01423: L-2-Aminoadipate:2-oxoglutarate aminotransferase | 2-Oxoglutarate + L-2-Aminoadipate ⇌ L-Glutamate + 2-Oxoadipate | cytosol | 2.6.1.39 | - | -
rxn03086: Acetyl-L,L-diaminopimelate aminotransferase | 2-Oxoglutarate + N-acetyl-LL-2,6-diaminopimelate ⇌ L-Glutamate + L-2-Acetamido-6-oxopimelate | cytosol | 2.6.1.- | - | -
rxn03087: N-Succinyl-L-2,6-diaminoheptanedioate:2-ocoglytarate | 2-Oxoglutarate + N-Succinyl-L-2,6-diaminopimelate ⇌ L-Glutamate + N-Succinyl-L-2-amino-6-oxopimelate | cytosol | 2.6.1.17 | - | -
rxn03031: Succinyl-CoA:2,3,4,5-tetrahydropyridine-2,6-dicarboxylate | CoA + N-Succinyl-L-2-amino-6-oxopimelate → H2O + Succinyl-CoA + tetrahydrodipicolinate | cytosol | 2.3.1.117 | - | -
rxn02928: 2,3,4,5-Tetrahydrodipicolinate:NAD+ oxidoreductase | NAD + tetrahydrodipicolinate ⇌ NADH + H+ + Dihydrodipicolinate | cytosol | 1.3.1.26 | - | -
rxn02929: 2,3,4,5-Tetrahydrodipicolinate:NADP+ oxidoreductase | NADP + tetrahydrodipicolinate ⇌ NADPH + H+ + Dihydrodipicolinate | cytosol | 1.3.1.26 | - | -
rxn03030: Acetyl-CoA:L-2,3,4,5-tetrahydrodipicolinate N2-acetyltransferase | H2O + Acetyl-CoA + tetrahydrodipicolinate ⇌ CoA + L-2-Acetamido-6-oxopimelate | cytosol | 2.3.1.89 | - | -
rxn01972: N6-Acetyl-LL-2,6-diaminoheptanedioate amidohydrolase | H2O + N-acetyl-LL-2,6-diaminopimelate → Acetate + LL-2,6-Diaminopimelate | cytosol | 3.5.1.47 | - | -
rxn01973: N-Succinyl-LL-2,6-diaminoheptanedioate amidohydrolase | H2O + N-Succinyl-L-2,6-diaminopimelate ⇌ Succinate + LL-2,6-Diaminopimelate | cytosol | 3.5.1.18 | - | -
rxn01974: LL-2,6-Diaminoheptanedioate 2-epimerase | LL-2,6-Diaminopimelate ⇌ meso-2,6-Diaminopimelate | cytosol | 5.1.1.7 | - | -
rxn02011: UDP-N-acetylmuramoyl-L-alanyl-D-glutamate:meso-2,6- | ATP + meso-2,6-Diaminopimelate + UDP-N-acetylmuramoyl-L-alanyl-D-glutamate → ADP + Phosphate + H+ + UDP-N-acetylmuramoyl-L-alanyl-D-gamma-glutamyl-meso-2-6-diaminopimelate | cytosol | 6.3.2.13 | - | -
rxn03164: UDP-N-acetylmuramoyl-L-alanyl-D-glutamyl-meso-2,6- | ATP + Ala-Ala + UDP-N-acetylmuramoyl-L-alanyl-D-gamma-glutamyl-meso-2-6-diaminopimelate → ADP + Phosphate + H+ + UDP-N-acetylmuramoyl-L-alanyl-D-glutamyl-6-carboxy-L-lysyl-D-alanyl- D-alanine | cytosol | 6.3.2.10, 6.3.2.15 | - | -